Nitrogen metabolism in Aspergillus sergii

Class: Energy metabolism. Proteins placed by automatic annotation (unreviewed entries).

Member: glutamate synthase (NADH) (EC 1.4.1.14). Genes: BDV39DRAFT_7075 (A0A5N6XDF4)
  2 L-glutamate + NAD(+) = L-glutamine + 2-oxoglutarate + NADH + H(+) [RHEA:13753]
